A KEGG organism pathway
Organism: Leptinotarsa decemlineata (Colorado potato beetle) (Eukaryotes > Animals > Insects > Coleoptera)
Derived from the reference map by orthology, which does not show that the pathway is active here.

Reaction sequence 1:
Step 1: Sphingosine => Sphingosine 1-phosphate. Sphingosine + ATP <=> Sphingosine 1-phosphate + ADP (R01926, EC 2.7.1.91). Catalysed by sphingosine kinase: Sk2 (111507762).
Step 2: Sphingosine 1-phosphate => Ethanolamine phosphate. Sphingosine 1-phosphate <=> Ethanolamine phosphate + Hexadecenal (R06516, EC 4.1.2.27). Catalysed by sphinganine-1-phosphate aldolase: Sply (111503280).

Reaction sequence 2 (genes listed for only part of it):
Step 1: Palmitoyl-CoA => 3-Dehydrosphinganine. Palmitoyl-CoA + L-Serine <=> 3-Dehydrosphinganine + CoA + CO2 (R01281, EC 2.3.1.50). Catalysed by serine palmitoyltransferase: 111513230, 111513561, 111514111.
Step 2: 3-Dehydrosphinganine => Sphinganine. Sphinganine + NADP+ <=> 3-Dehydrosphinganine + NADPH + H+ (R02978, EC 1.1.1.102). Catalysed by 3-dehydrosphinganine reductase: Kdsr (111506078).
Step 3: Sphinganine => Dihydroceramide. Acyl-CoA + Sphinganine <=> CoA + Dihydroceramide (R06517, EC 2.3.1.291). Catalysed by sphingoid base N-palmitoyltransferase: 111515909.
Step 4: Dihydroceramide => N-Acylsphingosine. Reaction R06519. No gene is listed for this step.
Step 5: N-Acylsphingosine => Sphingosine. N-Acylsphingosine + H2O <=> Fatty acid + Sphingosine (R01494, EC 3.5.1.23). Catalysed by neutral ceramidase: 111507386.

Further reactions:
  N-Acylsphingosine => Glucosylceramide. UDP-glucose + N-Acylsphingosine <=> UDP + Glucosylceramide (R01497, EC 2.4.1.80). Catalysed by ceramide glucosyltransferase: 111516620.
  Dihydroceramide => Sphinganine. Dihydroceramide + H2O <=> Fatty acid + Sphinganine (R06518, EC 3.5.1.23). Catalysed by neutral ceramidase: 111507386.
  Sphinganine => Sphinganine 1-phosphate. ATP + Sphinganine <=> ADP + Sphinganine 1-phosphate (R02976, EC 2.7.1.91). Catalysed by sphingosine kinase: Sk2.
  Sphinganine 1-phosphate => Ethanolamine phosphate. Sphinganine 1-phosphate <=> Ethanolamine phosphate + Hexadecanal (R02464, EC 4.1.2.27). Catalysed by sphinganine-1-phosphate aldolase: Sply.
  Sphinganine 1-phosphate => Sphinganine. Sphinganine 1-phosphate + H2O <=> Sphinganine + Orthophosphate (R06520, EC 3.1.3.4). Catalysed by phospholipid phosphatase: 111507544, 111507967, 111512269, 111512271, 111512272; sphingosine-1-phosphate phosphotase 2: 111515119.
  Phytoceramide => Phytosphingosine. Phytoceramide + H2O <=> Fatty acid + Phytosphingosine (R06528, EC 3.5.1.23). Catalysed by neutral ceramidase: 111507386.
  N-Acylsphingosine => Ceramide 1-phosphate. ATP + N-Acylsphingosine <=> ADP + Ceramide 1-phosphate (R01495, EC 2.7.1.138). Catalysed by ceramide kinase: 111514662.
  Ceramide 1-phosphate => N-Acylsphingosine. Ceramide 1-phosphate + H2O <=> N-Acylsphingosine + Orthophosphate (R06522, EC 3.1.3.4). Catalysed by phospholipid phosphatase: 111507544, 111507967, 111512269, 111512271, 111512272; sphingosine-1-phosphate phosphotase 2: 111515119.
  N-Acylsphingosine => Ceramide phosphoethanolamine. CDP-ethanolamine + N-Acylsphingosine <=> CMP + Ceramide phosphoethanolamine (R01503, EC 2.7.8.48). Catalysed by ceramide phosphoethanolamine synthase: Cpes (111510677).
  Sphingomyelin => N-Acylsphingosine. Sphingomyelin + H2O <=> N-Acylsphingosine + Choline phosphate (R02541, EC 3.1.4.12). Catalysed by sphingomyelin phosphodiesterase: 111511144, 111511252; sphingomyelin phosphodiesterase 2: nSMase (111518054); sphingomyelin phosphodiesterase 4: 111512077.
  N-Acylsphingosine <=> Sphingomyelin. N-Acylsphingosine + Phosphatidylcholine <=> Sphingomyelin + 1,2-Diacyl-sn-glycerol (R08969, EC 2.7.8.27). Catalysed by sphingomyelin synthase / ceramide phosphoethanolamine synthase / phosphatidylethanolamine phospholipase C: 111513967.
  N-Acylsphingosine => Ceramide phosphoethanolamine. Phosphatidylethanolamine + N-Acylsphingosine <=> Ceramide phosphoethanolamine + 1,2-Diacyl-sn-glycerol (R13541, EC 2.7.8.48). Catalysed by sphingomyelin synthase / ceramide phosphoethanolamine synthase / phosphatidylethanolamine phospholipase C: 111513967; ceramide phosphoethanolamine synthase / phosphatidylethanolamine phospholipase C: 111509110.
  Sphingosine => N-Acylsphingosine. Acyl-CoA + Sphingosine <=> CoA + N-Acylsphingosine (R01496, EC 2.3.1.291). Catalysed by sphingoid base N-palmitoyltransferase: 111515909.
  Glucosylceramide => N-Acylsphingosine. Glucosylceramide + H2O <=> D-Glucose + N-Acylsphingosine (R01498, EC 3.2.1.45). Catalysed by glucosylceramidase: 111510244.
  Gangliotriaosylceramide-II3 sulfate => Lactosylceramide sulfate. Gangliotriaosylceramide-II3 sulfate + H2O <=> Lactosylceramide sulfate + N-Acetyl-D-galactosamine (R12963, EC 3.2.1.52). Catalysed by hexosaminidase: Hexo2 (111503560), 111514092, Hexo1 (111515697).
  Sphingosine 1-phosphate => Sphingosine. Sphingosine 1-phosphate + H2O <=> Sphingosine + Orthophosphate (R06521, EC 3.1.3.4). Catalysed by phospholipid phosphatase: 111507544, 111507967, 111512269, 111512271, 111512272; sphingosine-1-phosphate phosphotase 2: 111515119.
  Globoside => alpha-D-Galactosyl-(1->4)-beta-D-galactosyl-(1->4)-beta-D-glucosyl-(1<->1)-ceramide. alpha-D-Galactosyl-(1->4)-beta-D-galactosyl-(1->4)-beta-D-glucosyl-(1<->1)-ceramide + N-Acetyl-D-galactosamine <=> Globoside + H2O (R04184, EC 3.2.1.52). Catalysed by hexosaminidase: Hexo2, 111514092, Hexo1.
  N-Acetyl-D-galactosaminyl-(N-acetylneuraminyl)-D-galactosyl-D-glucosylceramide => GM3. N-Acetyl-D-galactosaminyl-(N-acetylneuraminyl)-D-galactosyl-D-glucosylceramide + H2O <=> GM3 + N-Acetyl-D-galactosamine (R04586, EC 3.2.1.52). Catalysed by hexosaminidase: Hexo2, 111514092, Hexo1.
  GA2 => Lactosylceramide. GA2 + H2O <=> Lactosylceramide + N-Acetyl-D-galactosamine (R03492, EC 3.2.1.52). Catalysed by hexosaminidase: Hexo2, 111514092, Hexo1.
  D-Glucosylsphingosine => Sphingosine. D-Glucosylsphingosine + H2O <=> D-Glucose + Sphingosine (R13178, EC 3.2.1.45). Catalysed by glucosylceramidase: 111510244.

Other genes on the map:
  111508428: prosaposin-like [K12382]
  111514461: prosaposin-like [K12382]

Name of this pathway: Sphingolipid metabolism - Leptinotarsa decemlineata (Colorado potato beetle)
KEGG pathway ldc00600
Class: Metabolism > Lipid metabolism

Modules complete in this genome:
  Sphingosine degradation (M00100)
